EMBL GEMs Bacteroides paurosaccharolyticus JCM 15092: NAD Metabolism
Organism: Bacteroides paurosaccharolyticus JCM 15092
6 reactions and 5 genes.
The model file names no subsystems; reactions are grouped by the subsystem or pathway that their identifiers have in BiGG, VMH, KEGG or MetaCyc, so a group may be only a fragment of its pathway.

1. Nicotinate-mononucleotide adenylyltransferase (NADS2), EC 6.3.5.1
   ATP + Deamino-NAD+ + L-Glutamine + H2O => AMP + L-Glutamate + H+ + Nicotinamide adenine dinucleotide + Diphosphate  (cytosol)
   Genes: WP_024994078.1

2. Nicotinamide ribonucleotide phosphohydrolase (NMNHYD), EC 3.1.3.5
   H2O + NMN => Phosphate + N Ribosylnicotinamide C11H15N2O5  (cytosol)
   Genes: WP_024995061.1 or WP_024995062.1

3. Purine nucleoside phosphorylase (PNP), EC 2.4.2.1
   Phosphate + N Ribosylnicotinamide C11H15N2O5 <=> H+ + Nicotinamide + Alpha-D-Ribose 1-phosphate  (cytosol)
   Genes: WP_024993156.1 or WP_024994487.1

4. Nucleotide phosphatase (NP1), EC 2.4.2.1
   H+ + Nicotinate + Alpha-D-Ribose 1-phosphate => Phosphate + Nicotinate D-ribonucleoside  (cytosol)
   Genes: WP_024993156.1

5. Nicotinate D-ribonucleotide synthase (ATP) (NICRNS), EC 2.7.1.173
   ATP + Nicotinate D-ribonucleoside => ADP + H+ + Nicotinate D-ribonucleotide  (cytosol)
   Genes: WP_024995061.1 or WP_024995062.1

6. 5'-nucleotidase (NT5C), EC 3.1.3.5
   H2O + Nicotinate D-ribonucleotide => Phosphate + Nicotinate D-ribonucleoside  (cytosol)
   Genes: WP_024995062.1

Genes: WP_024994078.1, WP_024995061.1, WP_024995062.1, WP_024993156.1, WP_024994487.1